Nitrate reduction (assimilation) in Bipolaris oryzae ATCC 44560

Class: Nitrogen metabolism. Proteins placed by automatic annotation (unreviewed entries).

Member: nitrite reductase [NAD(P)H] (EC 1.7.1.4); nitrite reductase (NADH) (EC 1.7.1.15). Genes: COCMIDRAFT_37533 (W6Z3U1)
  NH4(+) + 3 NAD(+) + 2 H2O = nitrite + 3 NADH + 5 H(+) [RHEA:24628]
  NH4(+) + 3 NADP(+) + 2 H2O = nitrite + 3 NADPH + 5 H(+) [RHEA:24632]
